L-lysine degradation via saccharopine pathway in Pseudoxanthomonas broegbernensis

Class: Amino-acid degradation. Proteins placed by automatic annotation (unreviewed entries).

Sub-pathway: glutaryl-CoA from L-lysine
Step 6 of 6: dihydrolipoyllysine-residue succinyltransferase (EC 2.3.1.61). Genes: sucB (B1992_02930, A0A7V8GPD6)
  N(6)-[(R)-dihydrolipoyl]-L-lysyl-[protein] + succinyl-CoA = N(6)-[(R)-S(8)-succinyldihydrolipoyl]-L-lysyl-[protein] + CoA [RHEA:15213]
